Streptomyces nitrosporeus ATCC 12769

Carbohydrate-active enzymes of this genome, by CAZy family (locus or protein name [GenBank protein]).
Taxonomy ID: 28894
Lineage: cellular organisms; Bacteria; Bacillati; Actinomycetota; Actinomycetes; Kitasatosporales; Streptomycetaceae; Streptomyces
Glycoside Hydrolases (GH) in 95 proteins; GlycosylTransferases (GT) in 51 proteins; Polysaccharide Lyases (PL) in 10 proteins; Carbohydrate Esterases (CE) in 14 proteins; Auxiliary Activitys (AA) in 6 proteins; Carbohydrate-Binding Modules (CBM) in 62 proteins

GH1
  CP967_09560 [QEU72191.1]
  CP967_22195 [QEU74343.1]
  CP967_05985 [QEU71573.1]
  CP967_09235 [QEU72131.1]
GH2
  CP967_04060 [QEU71242.1]
  CP967_20680 [QEU74091.1]
GH3
  CP967_10845 [QEU72422.1]
  CP967_09315 [QEU72146.1]
  CP967_02860 [QEU71041.1]
  CP967_30985 [QEU75807.1]
  CP967_22445 [QEU74381.1]
GH4
  CP967_02725 [QEU71016.1]
  CP967_22940 [QEU74461.1]
GH5+CBM10+CBM10
  CP967_01465 [QEU70798.1]
GH5+CBM2
  CP967_21920 [QEU74297.1]
GH6
  CP967_32355 [QEU76039.1]
GH9+CBM3+CBM2
  CP967_07145 [QEU76445.1]
GH10
  CP967_30990 [QEU75808.1]
GH10+CBM13
  CP967_07230 [QEU71781.1]
GH10+CBM2
  CP967_32600 [QEU76084.1]
GH11+CBM2
  CP967_32245 [QEU76019.1]
GH12+CBM2
  CP967_32365 [QEU76041.1]
GH13
  CP967_09720 [QEU72219.1]
  CP967_00540 [QEU70646.1]
  CP967_05505 (TreY) [QEU71490.1]
  CP967_09725 (TreS) [QEU72220.1]
  CP967_24945 [QEU74800.1]
GH13+CBM20
  CP967_25010 [QEU74811.1]
GH13+CBM41+CBM41+CBM48+GH13
  CP967_25015 (PulA) [QEU74812.1]
GH15
  CP967_27450 [QEU76808.1]
  CP967_27160 [QEU75166.1]
GH18
  CP967_09210 [QEU72127.1]
  CP967_11505 [QEU72540.1]
GH18+CBM5
  CP967_03495 [QEU71143.1]
  CP967_29165 [QEU75510.1]
GH20
  CP967_21550 [QEU74235.1]
  CP967_12685 [QEU72738.1]
GH23
  CP967_15810 [QEU73279.1]
GH25
  CP967_10540 [QEU76487.1]
GH31
  CP967_02855 [QEU71040.1]
  CP967_29605 [QEU76841.1]
  CP967_05960 [QEU71568.1]
GH33
  CP967_05270 [QEU71446.1]
GH42
  CP967_02885 [QEU71046.1]
  CP967_32235 [QEU76017.1]
  CP967_27000 [QEU75138.1]
GH43
  CP967_13395 [QEU72865.1]
GH43+CBM13
  CP967_13390 [QEU72864.1]
GH43+CBM91
  CP967_26820 [QEU75115.1]
  CP967_06230 [QEU71616.1]
GH46
  CP967_04920 [QEU71381.1]
  CP967_02505 [QEU70977.1]
  CP967_04925 [QEU71382.1]
GH51
  CP967_23855 [QEU74622.1]
GH51+CBM2
  CP967_04830 [QEU71368.1]
GH65
  CP967_17855 [QEU73610.1]
GH65+CBM32
  CP967_11515 [QEU72542.1]
GH74
  CP967_02880 [QEU71045.1]
GH74+CBM2
  CP967_30890 [QEU76871.1]
GH77
  CP967_22985 (MalQ) [QEU74470.1]
GH81
  CP967_26615 [QEU76789.1]
GH84+CBM32
  CP967_22975 [QEU74468.1]
GH95
  CP967_02890 [QEU71047.1]
GH114
  CP967_25175 [QEU74841.1]
GH115
  CP967_30995 [QEU75809.1]
GH171
  CP967_27905 [QEU75291.1]
GH178
  CP967_24325 [QEU74696.1]
GH184
  CP967_11335 [QEU72508.1]
GHnc
  CP967_27300 [QEU75189.1]
  CP967_11140 [QEU72474.1]
  CP967_26120 [QEU74999.1]
  CP967_11715 [QEU72573.1]
  CP967_02570 [QEU70986.1]
GHnc+CBM50
  CP967_17840 [QEU73607.1]
  CP967_20585 [QEU74072.1]
  CP967_20590 [QEU74073.1]
  CP967_00840 [QEU70698.1]
GT1
  CP967_23955 [QEU74640.1]
  CP967_19925 [QEU73958.1]
  CP967_02055 [QEU70898.1]
  CP967_05465 (MgT) [QEU71484.1]
GT2
  CP967_11460 [QEU72532.1]
  CP967_23260 [QEU74519.1]
  CP967_31830 [QEU75949.1]
  CP967_12495 [QEU72701.1]
  CP967_29480 [QEU75564.1]
  CP967_06555 [QEU71667.1]
  CP967_32785 [QEU76904.1]
  CP967_07020 [QEU71746.1]
  CP967_21305 [QEU74194.1]
  CP967_12465 [QEU76528.1]
  CP967_21325 [QEU74198.1]
  CP967_21340 [QEU74201.1]
  CP967_23330 [QEU76709.1]
  CP967_21310 [QEU74195.1]
  CP967_05860 [QEU71551.1]
GT2+CE4
  CP967_21465 [QEU74221.1]
GT4
  CP967_21335 [QEU74200.1]
  CP967_27435 [QEU75210.1]
  CP967_27560 [QEU75232.1]
  CP967_25385 [QEU74876.1]
  CP967_06570 [QEU71669.1]
  CP967_15425 (MshA) [QEU73210.1]
  CP967_24315 [QEU74694.1]
  CP967_28840 [QEU75450.1]
  CP967_06600 [QEU71674.1]
  CP967_23280 [QEU74523.1]
GT4+GTnc
  CP967_23270 [QEU74521.1]
GT20
  CP967_14895 [QEU73119.1]
GT28
  CP967_25640 (MurG) [QEU74919.1]
  CP967_02135 [QEU70913.1]
GT35
  CP967_09715 [QEU72218.1]
GT39
  CP967_20325 [QEU74028.1]
GT51
  CP967_18545 [QEU73727.1]
  CP967_11660 [QEU72563.1]
  CP967_16925 [QEU73451.1]
  CP967_21825 [QEU74282.1]
GT81
  CP967_14890 [QEU73118.1]
GT87
  CP967_24270 (fragment) [QEU76730.1]
GT119
  CP967_25635 (FtsW) [QEU76765.1]
  CP967_23225 (RodA) [QEU74512.1]
  CP967_17180 [QEU73495.1]
  CP967_10445 [QEU72352.1]
GTnc
  CP967_15070 [QEU76564.1]
  CP967_21330 [QEU74199.1]
  CP967_02260 [QEU70932.1]
  CP967_21085 [QEU74160.1]
PL1
  CP967_26835 [QEU75118.1]
  CP967_04360 [QEU71290.1]
PL9
  CP967_12140 [QEU72642.1]
  CP967_32885 [QEU76135.1]
PL11
  CP967_32165 [QEU76007.1]
PL26
  CP967_28780 [QEU75440.1]
PL31
  CP967_26140 [QEU75003.1]
PL42
  CP967_01715 [QEU70842.1]
CE2
  CP967_14425 [QEU73046.1]
CE4
  CP967_02120 [QEU70910.1]
  CP967_10545 [QEU72371.1]
CE4+CBM2
  CP967_32250 [QEU76020.1]
CE7
  CP967_05265 [QEU71445.1]
  CP967_33120 [QEU76171.1]
CE8
  CP967_26840 [QEU75119.1]
CE9
  CP967_14915 (NagA) [QEU73123.1]
CE12
  CP967_26830 [QEU75117.1]
CE14
  CP967_11375 (MshB) [QEU72516.1]
  CP967_12005 (McA) [QEU72621.1]
  CP967_32985 [QEU76149.1]
AA10
  CP967_04595 [QEU76398.1]
  CP967_22060 [QEU74322.1]
  CP967_00560 [QEU76304.1]
  CP967_09205 [QEU72126.1]
AA10+CBM2
  CP967_04170 [QEU71258.1]
AA10+CBM5
  CP967_10205 [QEU72307.1]
CBM2+GH18
  CP967_10015 [QEU72274.1]
CBM2+GH48
  CP967_32720 [QEU76106.1]
CBM2+GH5
  CP967_04155 [QEU71255.1]
CBM2+GH6
  CP967_32715 [QEU76903.1]
CBM4+GH9+CBM2
  CP967_04160 [QEU71256.1]
CBM5+GH19
  CP967_18305 [QEU73686.1]
  CP967_18310 [QEU73687.1]
CBM6
  CP967_03640 [QEU71167.1]
CBM12
  CP967_18870 [QEU73778.1]
  CP967_18865 [QEU73777.1]
  CP967_02490 [QEU70974.1]
CBM13
  CP967_11535 [QEU72544.1]
  CP967_09740 [QEU72223.1]
  CP967_06565 [QEU76435.1]
CBM13+CE8
  CP967_12135 (fragment) [QEU76517.1]
CBM13+GH62
  CP967_07185 [QEU71772.1]
CBM13+PL1
  CP967_12130 [QEU72641.1]
CBM13+PL3
  CP967_02325 [QEU76346.1]
CBM16+GH18
  CP967_11880 [QEU72599.1]
  CP967_08205 [QEU71953.1]
CBM25+CBM25+GH13
  CP967_32210 [QEU76013.1]
CBM32+GH158+CBM32
  CP967_09595 [QEU72196.1]
CBM32+GH55
  CP967_09600 [QEU72197.1]
CBM35
  CP967_14925 [QEU73124.1]
CBM42
  CP967_07055 [QEU71753.1]
CBM48+GH13
  CP967_05500 (GlgX) [QEU71489.1]
  CP967_05540 (TreZ) [QEU71495.1]
  CP967_09670 (GlgX) [QEU72210.1]
  CP967_09735 (GlgB) [QEU72222.1]
CBM50
  CP967_02195 [QEU70922.1]
  CP967_04655 [QEU71338.1]
CBM50+GHnc
  CP967_06785 [QEU71703.1]
CBMnc
  CP967_09470 [QEU72174.1]
CBMnc+CBMnc
  CP967_01915 [QEU70876.1]